# Polyamine metabolism > putrescine biosynthesis > cytosolic pathway

Organism: Solanum lycopersicum
Source: MapMan bin assignment (MapMan store resource 539)

Polyamine metabolism > putrescine biosynthesis > cytosolic pathway > ornithine decarboxylase (3):
LOC101255673, LOC101265415, ODC

Identifier: 8.1.2
Parent bin: Polyamine metabolism > putrescine biosynthesis
Child terms with annotated genes: Polyamine metabolism > putrescine biosynthesis > cytosolic pathway > ornithine decarboxylase (3)
